Phosphatidylethanolamine biosynthesis in Pontibacter qinzhouensis

Class: Phospholipid metabolism. Proteins placed by automatic annotation (unreviewed entries).

Sub-pathway: phosphatidylethanolamine from CDP-diacylglycerol
Step 2 of 2: phosphatidylserine decarboxylase (EC 4.1.1.65). Genes: psd (FVR03_00440, A0A5C8KDR4)
  a 1,2-diacyl-sn-glycero-3-phospho-L-serine + H(+) = a 1,2-diacyl-sn-glycero-3-phosphoethanolamine + CO2 [RHEA:20828]
